# Cellular respiration > oxidative phosphorylation > NADH dehydrogenase complex > non-core modules > carbonic anhydrase component (gamma-CA)

Organism: Actinidia chinensis
Source: MapMan bin assignment (PLAZA 5.0)

Genes assigned to this bin (3):
- Actinidia19195
- Actinidia19936
- Actinidia35630

Identifier: 2.4.1.4.10
Parent bin: Cellular respiration > oxidative phosphorylation > NADH dehydrogenase complex > non-core modules
